PpGpp biosynthesis in Mycobacterium haemophilum

Class: Purine metabolism. Proteins placed by automatic annotation (unreviewed entries).

Sub-pathway: ppGpp from GTP
Step 1 of 2: GTP diphosphokinase (EC 2.7.6.5). Genes: ABH38_16220 (A0A0I9UZT4)
  GTP + ATP = guanosine 3'-diphosphate 5'-triphosphate + AMP [RHEA:22088]
